# Capns1
Organism: Rattus norvegicus (translated from human by orthology)
Evidence: text mining, prediction, high-throughput screens or automatic expansion of pathway diagrams; not curated as such by hand
Identifier: M0R5K3

Text-mined or predicted regulation:
- Mef2a induces transcription of Capns1 [ExTRI; PMID 18222924]
- Transcription factors without a cited paper, each regulates transcription of Capns1: A0A8I5ZMQ8, Egr1, Tfap2c [PAZAR, DoRothEA confidence D]; Sp1 [RegNetwork, TRED, DoRothEA confidence D]